Organism: Davidia involucrata
Source: MapMan bin assignment (PLAZA 5.0)

Component COI (3):
Dinv20954 Dinv20989 Dinv34424

Component JAZ (3):
Dinv20411, Dinv25535, Dinv42416

MapMan bin: Phytohormone action > jasmonic acid > perception and signal transduction > receptor complex
Identifier: 11.7.2.1
Parent bin: Phytohormone action > jasmonic acid > perception and signal transduction
Child terms with annotated genes: Phytohormone action > jasmonic acid > perception and signal transduction > receptor complex > component COI (3); Phytohormone action > jasmonic acid > perception and signal transduction > receptor complex > component JAZ (3)
